Cell Envelope Biosynthesis in Brevundimonas viscosa CGMCC 1 10683
Subsystem of EMBL GEMs Brevundimonas viscosa CGMCC 1 10683, a genome-scale metabolic model of Brevundimonas viscosa CGMCC 1 10683. It holds 113 reactions and 45 genes.
The model file names no subsystems; reactions are grouped by the subsystem or pathway that their identifiers have in BiGG, VMH, KEGG or MetaCyc, so a group may be only a fragment of its pathway.

1. 3-oxoacyl-[acyl-carrier-protein] reductase (n-C4:0), EC 1.1.1.100
   Acetoacetyl-ACP + H+ + NADPH ⇌ (3R)-3-Hydroxyacyl-[acyl-carrier protein] + NADP+  (cytosol)
   Genes: WP_092309283.1 or WP_092310254.1 or WP_092312253.1 or WP_092312307.1

2. 3-hydroxyacyl-[acyl-carrier-protein] dehydratase (n-C4:0), EC 4.2.1.58
   (3R)-3-Hydroxyacyl-[acyl-carrier protein] → But-2-enoyl-[acyl-carrier protein] + H2O  (cytosol)
   Genes: WP_092307184.1 or WP_092310537.1

3. Enoyl-[acyl-carrier-protein] reductase (NADH) (n-C4:0), EC 2.3.1.-
   But-2-enoyl-[acyl-carrier protein] + H+ + NADH → Butyryl-ACP (n-C4:0ACP) + NAD+  (cytosol)
   Genes: WP_092307145.1

4. 3-oxoacyl-[acyl-carrier-protein] synthase (n-C6:0), EC 2.3.1.86
   Butyryl-ACP (n-C4:0ACP) + H+ + Malonyl-[acyl-carrier protein] → 3-Oxohexanoyl-[acyl-carrier protein] + Acyl carrier protein + CO2  (cytosol)
   Genes: WP_092307182.1 or WP_092307642.1 or WP_092308458.1 or WP_092308922.1

5. 3-oxoacyl-[acyl-carrier-protein] reductase (n-C6:0), EC 2.3.1.86
   3-Oxohexanoyl-[acyl-carrier protein] + H+ + NADPH ⇌ (R)-3-Hydroxyhexanoyl-[acyl-carrier protein] + NADP+  (cytosol)
   Genes: WP_092309283.1 or WP_092310254.1 or WP_092312253.1 or WP_092312307.1

6. 3-hydroxyacyl-[acyl-carrier-protein] dehydratase (n-C6:0), EC 4.2.1.59
   (R)-3-Hydroxyhexanoyl-[acyl-carrier protein] → H2O + Trans-Hex-2-enoyl-[acyl-carrier protein]  (cytosol)
   Genes: WP_092307184.1 or WP_092310537.1

7. Enoyl-[acyl-carrier-protein] reductase (NADH) (n-C6:0), EC 2.3.1.-
   H+ + NADH + Trans-Hex-2-enoyl-[acyl-carrier protein] → Hexanoyl-ACP (n-C6:0ACP) + NAD+  (cytosol)
   Genes: WP_092307145.1

8. 3-oxoacyl-[acyl-carrier-protein] synthase (n-C8:0), EC 2.3.1.86
   H+ + Hexanoyl-ACP (n-C6:0ACP) + Malonyl-[acyl-carrier protein] → 3-Oxooctanoyl-[acyl-carrier protein] + Acyl carrier protein + CO2  (cytosol)
   Genes: WP_092307182.1 or WP_092307642.1 or WP_092308458.1 or WP_092308922.1

9. 3-oxoacyl-[acyl-carrier-protein] reductase (n-C8:0), EC 2.3.1.86
   3-Oxooctanoyl-[acyl-carrier protein] + H+ + NADPH ⇌ (R)-3-Hydroxyoctanoyl-[acyl-carrier protein] + NADP+  (cytosol)
   Genes: WP_092309283.1 or WP_092310254.1 or WP_092312253.1 or WP_092312307.1

10. 3-hydroxyacyl-[acyl-carrier-protein] dehydratase (n-C8:0), EC 4.2.1.59
   (R)-3-Hydroxyoctanoyl-[acyl-carrier protein] → H2O + Trans-Oct-2-enoyl-[acyl-carrier protein]  (cytosol)
   Genes: WP_092307184.1 or WP_092310537.1

11. Enoyl-[acyl-carrier-protein] reductase (NADH) (n-C8:0), EC 2.3.1.-
   H+ + NADH + Trans-Oct-2-enoyl-[acyl-carrier protein] → NAD+ + Octanoyl-ACP (n-C8:0ACP)  (cytosol)
   Genes: WP_092307145.1

12. 3-oxoacyl-[acyl-carrier-protein] synthase (n-C10:0), EC 2.3.1.86
   H+ + Malonyl-[acyl-carrier protein] + Octanoyl-ACP (n-C8:0ACP) → 3-Oxodecanoyl-[acyl-carrier protein] + Acyl carrier protein + CO2  (cytosol)
   Genes: WP_092307182.1 or WP_092307642.1 or WP_092308458.1 or WP_092308922.1

13. 3-oxoacyl-[acyl-carrier-protein] reductase (n-C10:0), EC 2.3.1.86
   3-Oxodecanoyl-[acyl-carrier protein] + H+ + NADPH ⇌ (R)-3-Hydroxydecanoyl-[acyl-carrier protein] + NADP+  (cytosol)
   Genes: WP_092309283.1 or WP_092310254.1 or WP_092312253.1 or WP_092312307.1

14. 3-hydroxyacyl-[acyl-carrier-protein] dehydratase (n-C10:0), EC 4.2.1.59
   (R)-3-Hydroxydecanoyl-[acyl-carrier protein] → H2O + Trans-Dec-2-enoyl-[acyl-carrier protein]  (cytosol)
   Genes: WP_092307184.1 or WP_092310537.1

15. Enoyl-[acyl-carrier-protein] reductase (NADH) (n-C10:0), EC 2.3.1.-
   H+ + NADH + Trans-Dec-2-enoyl-[acyl-carrier protein] → Decanoyl-ACP (n-C10:0ACP) + NAD+  (cytosol)
   Genes: WP_092307145.1

16. 3-oxoacyl-[acyl-carrier-protein] synthase (n-C12:0), EC 2.3.1.86
   Decanoyl-ACP (n-C10:0ACP) + H+ + Malonyl-[acyl-carrier protein] → 3-Oxododecanoyl-[acyl-carrier protein] + Acyl carrier protein + CO2  (cytosol)
   Genes: WP_092307182.1 or WP_092307642.1 or WP_092308458.1 or WP_092308922.1

17. 3-oxoacyl-[acyl-carrier-protein] reductase (n-C12:0), EC 2.3.1.86
   3-Oxododecanoyl-[acyl-carrier protein] + H+ + NADPH ⇌ (R)-3-Hydroxydodecanoyl-[acyl-carrier protein] + NADP+  (cytosol)
   Genes: WP_092309283.1 or WP_092310254.1 or WP_092312253.1 or WP_092312307.1

18. 3-hydroxyacyl-[acyl-carrier-protein] dehydratase (n-C12:0), EC 4.2.1.59
   (R)-3-Hydroxydodecanoyl-[acyl-carrier protein] → H2O + Trans-Dodec-2-enoyl-[acyl-carrier protein]  (cytosol)
   Genes: WP_092307184.1 or WP_092310537.1

19. Enoyl-[acyl-carrier-protein] reductase (NADH) (n-C12:0), EC 2.3.1.-
   H+ + NADH + Trans-Dodec-2-enoyl-[acyl-carrier protein] → Dodecanoyl-ACP (n-C12:0ACP) + NAD+  (cytosol)
   Genes: WP_092307145.1

20. 3-oxoacyl-[acyl-carrier-protein] synthase (n-C14:0), EC 2.3.1.86
   Dodecanoyl-ACP (n-C12:0ACP) + H+ + Malonyl-[acyl-carrier protein] → 3-Oxotetradecanoyl-[acyl-carrier protein] + Acyl carrier protein + CO2  (cytosol)
   Genes: WP_092307182.1 or WP_092307642.1 or WP_092308458.1 or WP_092308922.1

21. 3-oxoacyl-[acyl-carrier-protein] reductase (n-C14:0), EC 2.3.1.86
   3-Oxotetradecanoyl-[acyl-carrier protein] + H+ + NADPH ⇌ (R)-3-Hydroxytetradecanoyl-[acyl-carrier protein] + NADP+  (cytosol)
   Genes: WP_092309283.1 or WP_092310254.1 or WP_092312253.1 or WP_092312307.1

22. 3-hydroxyacyl-[acyl-carrier-protein] dehydratase (n-C14:0), EC 4.2.1.59
   (R)-3-Hydroxytetradecanoyl-[acyl-carrier protein] → H2O + Trans-Tetradec-2-enoyl-[acyl-carrier protein]  (cytosol)
   Genes: WP_092307184.1 or WP_092310537.1

23. Enoyl-[acyl-carrier-protein] reductase (NADH) (n-C14:0), EC 2.3.1.-
   H+ + NADH + Trans-Tetradec-2-enoyl-[acyl-carrier protein] → Myristoyl-ACP (n-C14:0ACP) + NAD+  (cytosol)
   Genes: WP_092307145.1

24. 3-oxoacyl-[acyl-carrier-protein] synthase (n-C16:0), EC 2.3.1.86
   H+ + Malonyl-[acyl-carrier protein] + Myristoyl-ACP (n-C14:0ACP) → 3-Oxohexadecanoyl-[acyl-carrier protein] + Acyl carrier protein + CO2  (cytosol)
   Genes: WP_092307182.1 or WP_092307642.1 or WP_092308458.1 or WP_092308922.1

25. 3-oxoacyl-[acyl-carrier-protein] reductase (n-C16:0), EC 2.3.1.86
   3-Oxohexadecanoyl-[acyl-carrier protein] + H+ + NADPH ⇌ R-3-hydroxypalmitoyl-[acyl-carrier protein] + NADP+  (cytosol)
   Genes: WP_092309283.1 or WP_092310254.1 or WP_092312253.1 or WP_092312307.1

26. 3-hydroxyacyl-[acyl-carrier-protein] dehydratase (n-C16:0), EC 4.2.1.59
   R-3-hydroxypalmitoyl-[acyl-carrier protein] → H2O + Trans-Hexadec-2-enoyl-[acyl-carrier protein]  (cytosol)
   Genes: WP_092307184.1 or WP_092310537.1

27. Enoyl-[acyl-carrier-protein] reductase (NADH) (n-C16:0), EC 1.3.1.9
   H+ + NADH + Trans-Hexadec-2-enoyl-[acyl-carrier protein] → NAD+ + Palmitoyl-ACP (n-C16:0ACP)  (cytosol)
   Genes: WP_092307145.1

28. 3-oxoacyl-[acyl-carrier-protein] synthase (n-C18:0), EC 2.3.1.41
   H+ + Malonyl-[acyl-carrier protein] + Palmitoyl-ACP (n-C16:0ACP) → 3-Oxooctadecanoyl-[acyl-carrier protein] + Acyl carrier protein + CO2  (cytosol)
   Genes: WP_092307182.1 or WP_092307642.1 or WP_092308458.1 or WP_092308922.1

29. 3-oxoacyl-[acyl-carrier-protein] reductase (n-C18:0), EC 1.1.1.100
   3-Oxooctadecanoyl-[acyl-carrier protein] + H+ + NADPH ⇌ (R)-3-Hydroxyoctadecanoyl-[acyl-carrier protein] + NADP+  (cytosol)
   Genes: WP_092309283.1 or WP_092310254.1 or WP_092312253.1 or WP_092312307.1

30. 3-hydroxyacyl-[acyl-carrier-protein] dehydratase (n-C18:0), EC 4.2.1.61
   (R)-3-Hydroxyoctadecanoyl-[acyl-carrier protein] → H2O + Trans-octadec-2-enoyl-[acyl-carrier protein]  (cytosol)
   Genes: WP_092307184.1 or WP_092310537.1

31. Enoyl-[acyl-carrier-protein] reductase (NADH) (n-C18:0), EC 1.3.1.9
   H+ + NADH + Trans-octadec-2-enoyl-[acyl-carrier protein] → NAD+ + Octadecanoyl-ACP (n-C18:0ACP)  (cytosol)
   Genes: WP_092307145.1

32. Enoyl-[acyl-carrier-protein] reductase (NADPH) (n-C18:0), EC 1.3.1.10
   H+ + NADPH + Trans-octadec-2-enoyl-[acyl-carrier protein] → NADP+ + Octadecanoyl-ACP (n-C18:0ACP)  (cytosol)
   Genes: WP_092307145.1

33. Acyl-[acyl-carrier-protein] synthetase (n-C14:0), EC 6.2.1.20
   Acyl carrier protein + ATP + Tetradecanoate (n-C14:0) → AMP + Myristoyl-ACP (n-C14:0ACP) + Diphosphate  (cytosol)
   Genes: WP_092308352.1 or (WP_092308352.1 and WP_092312098.1)

34. Acyl-[acyl-carrier-protein] synthetase  (n-C14:1), EC 6.2.1.20
   Acyl carrier protein + ATP + Tetradecenoate (n-C14:1) → AMP + Diphosphate + Cis-tetradec-7-enoyl-[acyl-carrier protein] (n-C14:1)  (cytosol)
   Genes: WP_092308352.1 or (WP_092308352.1 and WP_092312098.1)

35. 3-oxoacyl-[acyl-carrier-protein] synthase (n-C16:1), EC 2.3.1.41
   H+ + Malonyl-[acyl-carrier protein] + Cis-tetradec-7-enoyl-[acyl-carrier protein] (n-C14:1) → 3-oxo-cis-palm-9-eoyl-[acyl-carrier protein] + Acyl carrier protein + CO2  (cytosol)
   Genes: WP_092307182.1 or WP_092307642.1 or WP_092308458.1 or WP_092308922.1

36. 3-oxoacyl-[acyl-carrier-protein] reductase (n-C16:1), EC 1.1.1.100
   3-oxo-cis-palm-9-eoyl-[acyl-carrier protein] + H+ + NADPH → (R)-3-hydroxy-cis-palm-9-eoyl-[acyl-carrier protein] + NADP+  (cytosol)
   Genes: WP_092309283.1 or WP_092310254.1 or WP_092312253.1 or WP_092312307.1

37. 3-hydroxyacyl-[acyl-carrier-protein] dehydratase (n-C16:1), EC 4.2.1.61
   (R)-3-hydroxy-cis-palm-9-eoyl-[acyl-carrier protein] → H2O + Trans-3-cis-9-palmitoleoyl-[acyl-carrier protein]  (cytosol)
   Genes: WP_092307184.1 or WP_092310537.1

38. Enoyl-[acyl-carrier-protein] reductase (NADH) (n-C16:1), EC 1.3.1.9
   H+ + NADH + Trans-3-cis-9-palmitoleoyl-[acyl-carrier protein] → Cis-hexadec-9-enoyl-[acyl-carrier protein] (n-C16:1) + NAD+  (cytosol)
   Genes: WP_092307145.1

39. 3-oxoacyl-[acyl-carrier-protein] synthase (n-C18:1), EC 2.3.1.179
   H+ + Cis-hexadec-9-enoyl-[acyl-carrier protein] (n-C16:1) + Malonyl-[acyl-carrier protein] → 3-oxo-cis-vacc-11-enoyl-[acyl-carrier protein] + Acyl carrier protein + CO2  (cytosol)
   Genes: WP_092307182.1 or WP_092307642.1 or WP_092308458.1 or WP_092308922.1

40. 3-oxoacyl-[acyl-carrier-protein] reductase (n-C18:1), EC 1.1.1.100
   3-oxo-cis-vacc-11-enoyl-[acyl-carrier protein] + H+ + NADPH → (R)-3-hydroxy-cis-vacc-11-enoyl-[acyl-carrier protein] + NADP+  (cytosol)
   Genes: WP_092309283.1 or WP_092310254.1 or WP_092312253.1 or WP_092312307.1

41. 3-hydroxyacyl-[acyl-carrier-protein] dehydratase (n-C18:1), EC 4.2.1.61
   (R)-3-hydroxy-cis-vacc-11-enoyl-[acyl-carrier protein] → H2O + Trans-3-cis-11-vacceoyl-[acyl-carrier protein]  (cytosol)
   Genes: WP_092307184.1 or WP_092310537.1

42. Enoyl-[acyl-carrier-protein] reductase (NADH) (n-C18:1), EC 1.3.1.9
   H+ + NADH + Trans-3-cis-11-vacceoyl-[acyl-carrier protein] → NAD+ + Cis-octadec-11-enoyl-[acyl-carrier protein] (n-C18:1)  (cytosol)
   Genes: WP_092307145.1

43. Enoyl-[acyl-carrier-protein] reductase (NADPH) (n-C18:1), EC 1.3.1.10
   H+ + NADPH + Trans-3-cis-11-vacceoyl-[acyl-carrier protein] → NADP+ + Cis-octadec-11-enoyl-[acyl-carrier protein] (n-C18:1)  (cytosol)
   Genes: WP_092307145.1

44. Acyl-[acyl-carrier-protein] synthetase  (n-C16:0), EC 6.2.1.20
   Acyl carrier protein + ATP + Hexadecanoate (n-C16:0) → AMP + Palmitoyl-ACP (n-C16:0ACP) + Diphosphate  (cytosol)
   Genes: WP_092308352.1 or (WP_092308352.1 and WP_092312098.1)

45. Acyl-[acyl-carrier-protein] synthetase  (n-C16:1)
   Acyl carrier protein + ATP + Hexadecenoate (n-C16:1) → AMP + Cis-hexadec-9-enoyl-[acyl-carrier protein] (n-C16:1) + Diphosphate  (cytosol)
   Genes: WP_092308352.1 or (WP_092308352.1 and WP_092312098.1)

46. Acyl-[acyl-carrier-protein] synthetase  (n-C18:1)
   Acyl carrier protein + ATP + Octadecenoate (n-C18:1) → AMP + Cis-octadec-11-enoyl-[acyl-carrier protein] (n-C18:1) + Diphosphate  (cytosol)
   Genes: WP_092308352.1 or (WP_092308352.1 and WP_092312098.1)

47. Acyl-[acyl-carrier-protein] synthetase  (n-C18:0), EC 6.2.1.20
   Acyl carrier protein + ATP + Octadecanoate (n-C18:0) → AMP + Octadecanoyl-ACP (n-C18:0ACP) + Diphosphate  (cytosol)
   Genes: WP_092308352.1 and WP_092312098.1

48. Acyl-[acyl-carrier-protein] synthetase  (n-C12:0), EC 6.2.1.
   Acyl carrier protein + ATP + Dodecanoate (n-C12:0) → AMP + Dodecanoyl-ACP (n-C12:0ACP) + Diphosphate  (cytosol)
   Genes: WP_092308352.1 and WP_092312098.1

49. Acyl-[acyl-carrier-protein] synthetase  (n-C8:0), EC 6.2.1.
   Acyl carrier protein + ATP + Octanoate (n-C8:0) → AMP + Octanoyl-ACP (n-C8:0ACP) + Diphosphate  (cytosol)
   Genes: WP_092308352.1 and WP_092312098.1

50. Enoyl-[acyl-carrier-protein] reductase (NADPH) (n-C16:1), EC 1.3.1.10
   H+ + NADPH + Trans-3-cis-9-palmitoleoyl-[acyl-carrier protein] → Cis-hexadec-9-enoyl-[acyl-carrier protein] (n-C16:1) + NADP+  (cytosol)
   Genes: WP_092307145.1

51. Enoyl-[acyl-carrier-protein] reductase (NADPH) (n-C16:0), EC 1.3.1.10
   H+ + NADPH + Trans-Hexadec-2-enoyl-[acyl-carrier protein] → NADP+ + Palmitoyl-ACP (n-C16:0ACP)  (cytosol)
   Genes: WP_092307145.1

52. Enoyl-[acyl-carrier-protein] reductase (NADPH) (n-C14:0), EC 2.3.1.86
   H+ + NADPH + Trans-Tetradec-2-enoyl-[acyl-carrier protein] → Myristoyl-ACP (n-C14:0ACP) + NADP+  (cytosol)
   Genes: WP_092307145.1

53. Enoyl-[acyl-carrier-protein] reductase (NADPH) (n-C12:0), EC 2.3.1.86
   H+ + NADPH + Trans-Dodec-2-enoyl-[acyl-carrier protein] → Dodecanoyl-ACP (n-C12:0ACP) + NADP+  (cytosol)
   Genes: WP_092307145.1

54. Enoyl-[acyl-carrier-protein] reductase (NADPH) (n-C10:0), EC 2.3.1.86
   H+ + NADPH + Trans-Dec-2-enoyl-[acyl-carrier protein] → Decanoyl-ACP (n-C10:0ACP) + NADP+  (cytosol)
   Genes: WP_092307145.1

55. Trans-2-decenoyl-ACP isomerase
   Trans-Dec-2-enoyl-[acyl-carrier protein] ⇌ Cis-dec-3-enoyl-[acyl-carrier protein] (n-C10:1)  (cytosol)
   Genes: WP_092307184.1 or WP_092310537.1

56. 3-oxoacyl-[acyl-carrier-protein] synthase (n-C12:1), EC 2.3.1.41
   Cis-dec-3-enoyl-[acyl-carrier protein] (n-C10:1) + H+ + Malonyl-[acyl-carrier protein] → 3-oxo-cis-dodec-5-enoyl-[acyl-carrier protein] + Acyl carrier protein + CO2  (cytosol)
   Genes: WP_092307182.1 or WP_092307642.1 or WP_092308458.1 or WP_092308922.1

57. 3-oxoacyl-[acyl-carrier-protein] reductase (n-C12:1), EC 1.1.1.100
   3-oxo-cis-dodec-5-enoyl-[acyl-carrier protein] + H+ + NADPH → (R)-3-hydroxy-cis-dodec-5-enoyl-[acyl-carrier protein] + NADP+  (cytosol)
   Genes: WP_092309283.1 or WP_092310254.1 or WP_092312253.1 or WP_092312307.1

58. 3-hydroxyacyl-[acyl-carrier-protein] dehydratase (n-C12:1), EC 4.2.1.61
   (R)-3-hydroxy-cis-dodec-5-enoyl-[acyl-carrier protein] → H2O + Trans-3-cis-5-dodecenoyl-[acyl-carrier protein]  (cytosol)
   Genes: WP_092307184.1 or WP_092310537.1

59. Enoyl-[acyl-carrier-protein] reductase (NADH) (n-C12:1), EC 1.3.1.9
   H+ + NADH + Trans-3-cis-5-dodecenoyl-[acyl-carrier protein] → Cis-dodec-5-enoyl-[acyl-carrier protein] (n-C12:1) + NAD+  (cytosol)
   Genes: WP_092307145.1

60. 3-oxoacyl-[acyl-carrier-protein] synthase (n-C14:1), EC 2.3.1.41
   Cis-dodec-5-enoyl-[acyl-carrier protein] (n-C12:1) + H+ + Malonyl-[acyl-carrier protein] → 3-oxo-cis-myristol-7-eoyl-[acyl-carrier protein] + Acyl carrier protein + CO2  (cytosol)
   Genes: WP_092307182.1 or WP_092307642.1 or WP_092308458.1 or WP_092308922.1

61. 3-oxoacyl-[acyl-carrier-protein] reductase (n-C14:1), EC 1.1.1.100
   3-oxo-cis-myristol-7-eoyl-[acyl-carrier protein] + H+ + NADPH → (R)-3-hydroxy-cis-myristol-7-eoyl-[acyl-carrier protein] + NADP+  (cytosol)
   Genes: WP_092309283.1 or WP_092310254.1 or WP_092312253.1 or WP_092312307.1

62. 3-hydroxyacyl-[acyl-carrier-protein] dehydratase (n-C14:1), EC 4.2.1.61
   (R)-3-hydroxy-cis-myristol-7-eoyl-[acyl-carrier protein] → H2O + Trans-3-cis-7-myristoleoyl-[acyl-carrier protein]  (cytosol)
   Genes: WP_092307184.1 or WP_092310537.1

63. Enoyl-[acyl-carrier-protein] reductase (NADH) (n-C14:1), EC 1.3.1.9
   H+ + NADH + Trans-3-cis-7-myristoleoyl-[acyl-carrier protein] → NAD+ + Cis-tetradec-7-enoyl-[acyl-carrier protein] (n-C14:1)  (cytosol)
   Genes: WP_092307145.1

64. Enoyl-[acyl-carrier-protein] reductase (NADPH) (n-C14:1), EC 1.3.1.10
   H+ + NADPH + Trans-3-cis-7-myristoleoyl-[acyl-carrier protein] → NADP+ + Cis-tetradec-7-enoyl-[acyl-carrier protein] (n-C14:1)  (cytosol)
   Genes: WP_092307145.1

65. Enoyl-[acyl-carrier-protein] reductase (NADPH) (n-C12:1), EC 1.3.1.10
   H+ + NADPH + Trans-3-cis-5-dodecenoyl-[acyl-carrier protein] → Cis-dodec-5-enoyl-[acyl-carrier protein] (n-C12:1) + NADP+  (cytosol)
   Genes: WP_092307145.1

66. Enoyl-[acyl-carrier-protein] reductase (NADPH) (n-C8:0), EC 2.3.1.86
   H+ + NADPH + Trans-Oct-2-enoyl-[acyl-carrier protein] → NADP+ + Octanoyl-ACP (n-C8:0ACP)  (cytosol)
   Genes: WP_092307145.1

67. Enoyl-[acyl-carrier-protein] reductase (NADPH) (n-C6:0), EC 2.3.1.86
   H+ + NADPH + Trans-Hex-2-enoyl-[acyl-carrier protein] → Hexanoyl-ACP (n-C6:0ACP) + NADP+  (cytosol)
   Genes: WP_092307145.1

68. Enoyl-[acyl-carrier-protein] reductase (NADPH) (n-C4:0), EC 2.3.1.86
   But-2-enoyl-[acyl-carrier protein] + H+ + NADPH → Butyryl-ACP (n-C4:0ACP) + NADP+  (cytosol)
   Genes: WP_092307145.1

69. D-alanine-D-alanine ligase (reversible), EC 6.3.2.4
   2 D-Alanine + ATP ⇌ ADP + D-Alanyl-D-alanine + H+ + Phosphate  (cytosol)
   Genes: WP_092308702.1

70. UDP-N-acetylmuramoyl-L-alanyl-D-glutamyl-meso-2,6-diaminopimeloyl-D-alanyl-D-alanine synthetase, EC 6.3.2.10
   D-Alanyl-D-alanine + ATP + UDP-N-acetylmuramoyl-L-alanyl-D-gamma-glutamyl-meso-2,6-diaminopimelate → ADP + H+ + Phosphate + UDP-N-acetylmuramoyl-L-alanyl-D-glutamyl-meso-2,6-diaminopimeloyl-D-alanyl-D-alanine  (cytosol)
   Genes: WP_092308871.1

71. Phospho-N-acetylmuramoyl-pentapeptide-transferase (meso-2,6-diaminopimelate), EC 2.7.8.13
   Undecaprenyl phosphate + UDP-N-acetylmuramoyl-L-alanyl-D-glutamyl-meso-2,6-diaminopimeloyl-D-alanyl-D-alanine → Undecaprenyl-diphospho-N-acetylmuramoyl-L-alanyl-D-glutamyl-meso-2,6-diaminopimeloyl-D-alanyl-D-alanine + UMP  (cytosol)
   Genes: WP_092308868.1

72. UDP-N-acetylglucosamine-N-acetylmuramyl-(pentapeptide)pyrophosphoryl-undecaprenol N-acetylglucosamine transferase, EC 2.4.1.227
   UDP-N-acetyl-D-glucosamine + Undecaprenyl-diphospho-N-acetylmuramoyl-L-alanyl-D-glutamyl-meso-2,6-diaminopimeloyl-D-alanyl-D-alanine → H+ + Undecaprenyl-diphospho-N-acetylmuramoyl-(N-acetylglucosamine)-L-ala-D-glu-meso-2,6-diaminopimeloyl-D-ala-D-ala + UDP  (cytosol)
   Genes: WP_092308859.1

73. Fatty-acid-CoA ligase (decanoate transport via vectoral Co-A coupling)
   ATP [cytosol] + CoA [cytosol] + Decanoate (n-C10:0) [periplasm] + H+ [periplasm] → AMP [cytosol] + Decanoyl-CoA (n-C10:0CoA) [cytosol] + H+ [cytosol] + Diphosphate [cytosol]
   Genes: WP_092312039.1

74. Fatty-acid-CoA ligase (dodecanoate transport via vectoral Co-A coupling)
   ATP [cytosol] + CoA [cytosol] + Dodecanoate (n-C12:0) [periplasm] + H+ [periplasm] → AMP [cytosol] + Dodecanoyl-CoA (n-C12:0CoA) [cytosol] + H+ [cytosol] + Diphosphate [cytosol]
   Genes: WP_092312039.1

75. Fatty-acid-CoA ligase (tetradecanoate transport via vectoral Co-A coupling)
   ATP [cytosol] + CoA [cytosol] + H+ [periplasm] + Tetradecanoate (n-C14:0) [periplasm] → AMP [cytosol] + H+ [cytosol] + Diphosphate [cytosol] + Tetradecanoyl-CoA (n-C14:0CoA) [cytosol]
   Genes: WP_092312039.1

76. Fatty-acid-CoA thioesterase (tetradecanoate), EC 3.1.2.2
   H2O + Tetradecanoyl-CoA (n-C14:0CoA) → CoA + H+ + Tetradecanoate (n-C14:0)  (cytosol)
   Genes: WP_092307583.1

77. Fatty-acid-CoA ligase (tetradecenoate transport via vectoral Co-A coupling)
   ATP [cytosol] + CoA [cytosol] + H+ [periplasm] + Tetradecenoate (n-C14:1) [periplasm] → AMP [cytosol] + H+ [cytosol] + Diphosphate [cytosol] + Tetradecenoyl-CoA (n-C14:1CoA) [cytosol]
   Genes: WP_092312039.1

78. Fatty-acid-CoA thioesterase (tetradecenoate)
   H2O + Tetradecenoyl-CoA (n-C14:1CoA) → CoA + H+ + Tetradecenoate (n-C14:1)  (cytosol)

79. Fatty-acid-CoA ligase (hexadecanoate transport via vectoral Co-A coupling)
   ATP [cytosol] + CoA [cytosol] + H+ [periplasm] + Hexadecanoate (n-C16:0) [periplasm] → AMP [cytosol] + H+ [cytosol] + Palmitoyl-CoA (n-C16:0CoA) [cytosol] + Diphosphate [cytosol]
   Genes: WP_092312039.1

80. Fatty-acid-CoA thioesterase (hexadecanoate), EC 3.1.2.22
   H2O + Palmitoyl-CoA (n-C16:0CoA) → CoA + H+ + Hexadecanoate (n-C16:0)  (cytosol)
   Genes: WP_092307583.1

81. Fatty-acid-CoA ligase (hexadecenoate transport via vectoral Co-A coupling)
   ATP [cytosol] + CoA [cytosol] + H+ [periplasm] + Hexadecenoate (n-C16:1) [periplasm] → AMP [cytosol] + H+ [cytosol] + Hexadecenoyl-CoA (n-C16:1CoA) [cytosol] + Diphosphate [cytosol]
   Genes: WP_092312039.1

82. Fatty-acid-CoA thioesterase (hexadecenoate)
   H2O + Hexadecenoyl-CoA (n-C16:1CoA) → CoA + H+ + Hexadecenoate (n-C16:1)  (cytosol)
   Genes: WP_092307583.1

83. Fatty-acid-CoA ligase (octadecanoate transport via vectoral Co-A coupling)
   ATP [cytosol] + CoA [cytosol] + H+ [periplasm] + Octadecanoate (n-C18:0) [periplasm] → AMP [cytosol] + H+ [cytosol] + Diphosphate [cytosol] + Stearoyl-CoA (n-C18:0CoA) [cytosol]
   Genes: WP_092312039.1

84. Fatty-acid-CoA ligase (octadecenoate transport via vectoral Co-A coupling)
   ATP [cytosol] + CoA [cytosol] + H+ [periplasm] + Octadecenoate (n-C18:1) [periplasm] → AMP [cytosol] + H+ [cytosol] + Octadecenoyl-CoA (n-C18:1CoA) [cytosol] + Diphosphate [cytosol]
   Genes: WP_092312039.1

85. Fatty-acid-CoA ligase (hexanoate transport via vectoral Co-A coupling)
   ATP [cytosol] + CoA [cytosol] + H+ [periplasm] + Hexanoate (n-C6:0) [periplasm] → AMP [cytosol] + H+ [cytosol] + Hexanoyl-CoA (n-C6:0CoA) [cytosol] + Diphosphate [cytosol]
   Genes: WP_092312039.1

86. Fatty-acid-CoA ligase (octanoate transport via vectoral Co-A coupling)
   ATP [cytosol] + CoA [cytosol] + H+ [periplasm] + Octanoate (n-C8:0) [periplasm] → AMP [cytosol] + H+ [cytosol] + Octanoyl-CoA (n-C8:0CoA) [cytosol] + Diphosphate [cytosol]
   Genes: WP_092312039.1

87. Fatty-acid-CoA thioesterase (octanoate)
   H2O + Octanoyl-CoA (n-C8:0CoA) → CoA + H+ + Octanoate (n-C8:0)  (cytosol)

88. Glucosamine-1-phosphate N-acetyltransferase, EC 2.3.1.157
   Acetyl-CoA + D-Glucosamine 1-phosphate → N-Acetyl-D-glucosamine 1-phosphate + CoA + H+  (cytosol)
   Genes: WP_092306095.1 or WP_092308039.1

89. UDP-N-acetylglucosamine diphosphorylase, EC 2.7.7.23
   N-Acetyl-D-glucosamine 1-phosphate + H+ + UTP → Diphosphate + UDP-N-acetyl-D-glucosamine  (cytosol)
   Genes: WP_092306095.1 or WP_092308039.1

90. UDP-N-acetylglucosamine 1-carboxyvinyltransferase, EC 2.5.1.7
   Phosphoenolpyruvate + UDP-N-acetyl-D-glucosamine → Phosphate + UDP-N-acetyl-3-O-(1-carboxyvinyl)-D-glucosamine  (cytosol)
   Genes: WP_092313219.1

91. UDP-N-acetylenolpyruvoylglucosamine reductase, EC 1.3.1.98
   H+ + NADPH + UDP-N-acetyl-3-O-(1-carboxyvinyl)-D-glucosamine → NADP+ + UDP-N-acetylmuramate  (cytosol)
   Genes: WP_092309622.1

92. UDP-N-acetylmuramoyl-L-alanine synthetase, EC 6.3.2.8
   L-Alanine + ATP + UDP-N-acetylmuramate → ADP + H+ + Phosphate + UDP-N-acetylmuramoyl-L-alanine  (cytosol)
   Genes: WP_092306131.1 or WP_092308705.1

93. UDP-N-acetylmuramoyl-L-alanyl-D-glutamate synthetase, EC 6.3.2.9
   ATP + D-Glutamate + UDP-N-acetylmuramoyl-L-alanine → ADP + H+ + Phosphate + UDP-N-acetylmuramoyl-L-alanyl-D-glutamate  (cytosol)
   Genes: WP_092308865.1

94. UDP-N-acetylmuramoyl-L-alanyl-D-glutamyl-meso-2,6-diaminopimelate synthetase, EC 6.3.2.13
   Meso-2,6-Diaminoheptanedioate + ATP + UDP-N-acetylmuramoyl-L-alanyl-D-glutamate → ADP + H+ + Phosphate + UDP-N-acetylmuramoyl-L-alanyl-D-gamma-glutamyl-meso-2,6-diaminopimelate  (cytosol)
   Genes: WP_092308874.1

95. Glucose-1-phosphate thymidylyltransferase, EC 2.7.7.24
   DTTP + D-Glucose 1-phosphate + H+ → DTDPglucose + Diphosphate  (cytosol)
   Genes: WP_092313700.1

96. DTDPglucose 4,6-dehydratase, EC 4.2.1.46
   DTDPglucose → DTDP-4-dehydro-6-deoxy-D-glucose + H2O  (cytosol)
   Genes: WP_092306100.1 or WP_092313694.1

97. DTDP-4-dehydrorhamnose 3,5-epimerase, EC 5.1.3.13
   DTDP-4-dehydro-6-deoxy-D-glucose → DTDP-4-dehydro-6-deoxy-L-mannose  (cytosol)
   Genes: WP_092313691.1

98. DTDP-4-dehydrorhamnose reductase, EC 1.1.1.133
   DTDP-4-dehydro-6-deoxy-L-mannose + H+ + NADPH → DTDP-L-rhamnose + NADP+  (cytosol)
   Genes: WP_092313697.1

99. UTP-glucose-1-phosphate uridylyltransferase (irreversible), EC 2.7.7.9
   D-Glucose 1-phosphate + H+ + UTP → Diphosphate + UDPglucose  (cytosol)
   Genes: WP_092306362.1

100. UDPglucose 6-dehydrogenase, EC 1.1.1.22
   H2O + 2 NAD+ + UDPglucose → 3 H+ + 2 NADH + UDP-D-glucuronate  (cytosol)
   Genes: WP_092312529.1

101. Glutamine-fructose-6-phosphate transaminase, EC 2.6.1.16
   D-Fructose 6-phosphate + L-Glutamine → D-Glucosamine 6-phosphate + L-Glutamate  (cytosol)
   Genes: WP_092306359.1

102. Phosphoglucosamine mutase, EC 5.4.2.10
   D-Glucosamine 1-phosphate ⇌ D-Glucosamine 6-phosphate  (cytosol)
   Genes: WP_092306357.1

103. Glutamate racemase, EC 5.1.1.3
   D-Glutamate ⇌ L-Glutamate  (cytosol)
   Genes: WP_092306162.1 or WP_092307123.1

104. Murein D,D-carboxypeptidase (murein5px4p) (periplasm), EC 3.4.16.4
   H2O + Two disacharide linked murein units, pentapeptide crosslinked tetrapeptide (A2pm->D-ala) (middle of chain) → D-Alanine + Two disacharide linked murein units, tetrapeptide corsslinked tetrapeptide (A2pm->D-ala) (middle of chain)  (extracellular space)
   Genes: WP_092311924.1

105. Murein D,D-carboxypeptidase (murein5px4px4p) (periplasm), EC 3.4.16.4
   H2O + Three disacharide linked murein units (pentapeptide crosslinked tetrapeptide (A2pm->D-ala) tetrapeptide corsslinked tetrapeptide (A2pm->D-ala)) (middle of chain) → D-Alanine + Three disacharide linked murein units (tetrapeptide crosslinked tetrapeptide (A2pm->D-ala) & tetrapeptide corsslinked tetrapeptide (A2pm->D-ala)) (middle of chain)  (extracellular space)
   Genes: WP_092311924.1

106. Murein D,D-carboxypeptidase (murein5p5p) (periplasm), EC 3.4.16.4
   H2O + Two linked disacharide pentapeptide murein units (uncrosslinked, middle of chain) → D-Alanine + Two linked disacharide pentapeptide and tetrapeptide murein units (uncrosslinked, middle of chain)  (extracellular space)
   Genes: WP_092311924.1

107. Murein D,D-carboxypeptidase (murein5p4p) (periplasm), EC 3.4.16.4
   H2O + Two linked disacharide pentapeptide and tetrapeptide murein units (uncrosslinked, middle of chain) → D-Alanine + Two linked disacharide tetrapeptide murein units (uncrosslinked, middle of chain)  (extracellular space)
   Genes: WP_092311924.1

108. Murein D,D-carboxypeptidase (murein5p3p) (periplasm), EC 3.4.16.4
   H2O + Two linked disacharide pentapeptide and tripeptide murein units (uncrosslinked, middle of chain) → D-Alanine + Two linked disacharide tetrapeptide and tripeptide murein units (uncrosslinked, middle of chain)  (extracellular space)
   Genes: WP_092311924.1

109. Myo-inositol 1-phosphatase, EC 3.1.3.25
   H2O + 1D-myo-Inositol 1-phosphate → Myo-Inositol + Phosphate  (cytosol)
   Genes: WP_092308787.1 or WP_092312368.1

110. Undecaprenyl-diphosphatase
   H2O + Undecaprenyl diphosphate → H+ + Phosphate + Undecaprenyl phosphate  (cytosol)
   Genes: WP_092312595.1

111. GDP-mannose mannosyl hydrolase
   GDP-D-mannose + H2O → GDP + H+ + D-Mannose  (cytosol)

112. GDP-mannose phyrophosphatase, EC 3.6.1.21
   GDP-D-mannose + H2O → GMP + 2 H+ + D-Mannose 1-phosphate  (cytosol)

113. Mannose-1-phosphate guanylyltransferase (GDP), EC 2.7.7.22
   GDP + H+ + D-Mannose 1-phosphate → GDP-D-mannose + Phosphate  (cytosol)
   Genes: WP_092306095.1 or WP_092306103.1 or WP_092307553.1 or WP_092309416.1

Genes: WP_092307184.1, WP_092310537.1, WP_092309283.1, WP_092310254.1, WP_092312253.1, WP_092312307.1, WP_092307182.1, WP_092307642.1, WP_092308458.1, WP_092308922.1, WP_092308352.1, WP_092312098.1, WP_092308702.1, WP_092307145.1, WP_092307583.1, WP_092312039.1, WP_092306095.1, WP_092308039.1, WP_092313700.1, WP_092306362.1, WP_092306359.1, WP_092306162.1, WP_092307123.1, WP_092306103.1, WP_092307553.1, WP_092309416.1, WP_092311924.1, WP_092308787.1, WP_092312368.1, WP_092308868.1, WP_092306357.1, WP_092313691.1, WP_092313697.1, WP_092306100.1, WP_092313694.1, WP_092308874.1, WP_092313219.1, WP_092308859.1, WP_092308865.1, WP_092306131.1, WP_092308705.1, WP_092309622.1, WP_092312595.1, WP_092312529.1, WP_092308871.1